MapMan bin: Protein modification > phosphorylation > TKL protein kinase superfamily > receptor-like protein kinase (RLCK-V)
Species: Populus trichocarpa
Database: MapMan bin assignment (PLAZA 5.0)
Identifier: 18.4.1.35
Parent bin: Protein modification > phosphorylation > TKL protein kinase superfamily

Genes assigned to this bin (13):
Potri.005G139500 LOC18098460 LOC18106470 LOC7465217 LOC7468733 LOC7456377 LOC18101863 LOC7461214 LOC18097547 LOC7494107 LOC7496943 LOC7496480 LOC7464803
